MapMan bin: Cell cycle > mitosis and meiosis > sister chromatid separation > cohesin establishment > CTF7 N-acetyltransferase cohesin cofactor
Species: Ostreococcus lucimarinus
Database: MapMan bin assignment (Mercator4 X4, Ensembl Plants 39)
Identifier: 13.3.5.3.3
Parent bin: Cell cycle > mitosis and meiosis > sister chromatid separation > cohesin establishment

Genes assigned to this bin (1):
- OSTLU_26249 (predicted protein)
